Histidine metabolism - Pyrofollis japonicus
KEGG pathway pare00340
Organism: Pyrofollis japonicus (Prokaryotes > Archaea > Thermoproteota > Pyrofollis)
Projected from a reference pathway through KEGG orthologs, so not all of it need apply to this organism.
Class: Metabolism > Amino acid metabolism

## Histidine biosynthesis, PRPP => histidine (module M00026, partly present)
(1) 5-Phospho-alpha-D-ribose 1-diphosphate <=> 1-(5-Phospho-D-ribosyl)-ATP. 1-(5-Phospho-D-ribosyl)-ATP + Diphosphate <=> ATP + 5-Phospho-alpha-D-ribose 1-diphosphate (R01071, EC 2.4.2.17). Catalysed by ATP phosphoribosyltransferase: hisG (PYJP_13140).
(2) 1-(5-Phospho-D-ribosyl)-ATP => Phosphoribosyl-AMP. 1-(5-Phospho-D-ribosyl)-ATP + H2O <=> Phosphoribosyl-AMP + Diphosphate (R04035, EC 3.6.1.31). Catalysed by phosphoribosyl-ATP pyrophosphohydrolase: hisE (PYJP_13090).
(3) Phosphoribosyl-AMP => 5-(5-Phospho-D-ribosylaminoformimino)-1-(5-phosphoribosyl)-imidazole-4-carboxamide. Reaction R04037. No gene is listed for this step.
(4) 5-(5-Phospho-D-ribosylaminoformimino)-1-(5-phosphoribosyl)-imidazole-4-carboxamide <=> N-(5'-Phospho-D-1'-ribulosylformimino)-5-amino-1-(5''-phospho-D-ribosyl)-4-imidazolecarboxamide (R04640, EC 5.3.1.16). Catalysed by phosphoribosylformimino-5-aminoimidazole carboxamide ribotide isomerase: hisA (PYJP_13130).
(5) N-(5'-Phospho-D-1'-ribulosylformimino)-5-amino-1-(5''-phospho-D-ribosyl)-4-imidazolecarboxamide => D-erythro-1-(Imidazol-4-yl)glycerol 3-phosphate. N-(5'-Phospho-D-1'-ribulosylformimino)-5-amino-1-(5''-phospho-D-ribosyl)-4-imidazolecarboxamide + L-Glutamine <=> D-erythro-1-(Imidazol-4-yl)glycerol 3-phosphate + 1-(5'-Phosphoribosyl)-5-amino-4-imidazolecarboxamide + L-Glutamate (R04558, EC 4.3.2.10). Catalysed by imidazole glycerol-phosphate synthase subunit HisF: hisF (PYJP_13110); imidazole glycerol-phosphate synthase subunit HisH: hisH (PYJP_13080).
(6) D-erythro-1-(Imidazol-4-yl)glycerol 3-phosphate => 3-(Imidazol-4-yl)-2-oxopropyl phosphate. Reaction R03457. No gene is listed for this step.
(7) 3-(Imidazol-4-yl)-2-oxopropyl phosphate <=> L-Histidinol phosphate. L-Histidinol phosphate + 2-Oxoglutarate <=> 3-(Imidazol-4-yl)-2-oxopropyl phosphate + L-Glutamate (R03243, EC 2.6.1.9). Catalysed by histidinol-phosphate aminotransferase: hisC (PYJP_13150).
(8) L-Histidinol phosphate => L-Histidinol. Reaction R03013. No gene is listed for this step.
(9) L-Histidinol => L-Histidinal. L-Histidinol + NAD+ <=> L-Histidinal + NADH + H+ (R03012, EC 1.1.1.23). Catalysed by histidinol dehydrogenase: hisD (PYJP_13100).
(10) L-Histidinal => L-Histidine. L-Histidinal + H2O + NAD+ <=> L-Histidine + NADH + H+ (R01163, EC 1.1.1.23). Catalysed by histidinol dehydrogenase: hisD.
